GMP biosynthesis in Ancylostoma duodenale

Class: Purine metabolism. Proteins placed by automatic annotation (unreviewed entries).

Other members. Genes: ANCDUO_07964 (A0A0C2CXK4)
